Organism: Pisum sativum
Source: MapMan bin assignment (PLAZA 5.0)

Genes assigned to this bin (2):
- Psat0s1874g0200
- Psat0s2150g0160

MapMan bin: RNA processing > RNA 3'-end processing > mRNA polyadenylation > Cleavage and Polyadenylation Specificity Factor (CPSF) complex > component CPSF100/Ydh1
Identifier: 16.3.1.2.2
Parent bin: RNA processing > RNA 3'-end processing > mRNA polyadenylation > Cleavage and Polyadenylation Specificity Factor (CPSF) complex
